Siroheme biosynthesis in Methanothrix harundinacea 6Ac

Class: Porphyrin-containing compound metabolism. Proteins placed by automatic annotation (unreviewed entries).

Other members. Genes: Mhar_0165 (G7WL02)
